Protein homeostasis > ubiquitin-proteasome system > ubiquitin-fold protein deconjugation > ubiquitin deconjugation > OTU deubiquitinase activities > deubiquitinase (OTU5)
Zea mays, MapMan bin assignment (MapMan store resource 537)

Identifier: 19.2.3.1.2.4
Parent bin: Protein homeostasis > ubiquitin-proteasome system > ubiquitin-fold protein deconjugation > ubiquitin deconjugation > OTU deubiquitinase activities

Genes assigned to this bin (1):
- LOC100284877 (uncharacterized LOC100284877)
